FoF1-type ATP synthase in Desulfoluna limicola ASN36

Genome GCF_021654575.1 (Thermodesulfobacteriota); 9 of 12 orthologous groups present.

- AtpA, FoF1-type ATP synthase, alpha subunit (COG0056; EC 7.1.2.2): L6434_RS20265 (WP_236889942.1, 505 aa)
  ATP + H2O + 4 H(+)(in) = ADP + phosphate + 5 H(+)(out)
- AtpD, FoF1-type ATP synthase, beta subunit (COG0055; EC 7.1.2.2): L6434_RS20275 (WP_236889944.1, 471 aa)
  ATP + H2O + 4 H(+)(in) = ADP + phosphate + 5 H(+)(out)
- AtpG, FoF1-type ATP synthase, gamma subunit (COG0224; EC 7.1.2.2): L6434_RS20270 (WP_236889943.1, 294 aa)
  ATP + H2O + 4 H(+)(in) = ADP + phosphate + 5 H(+)(out)
- AtpH, FoF1-type ATP synthase, delta subunit (COG0712; EC 7.1.2.2): L6434_RS20260 (WP_236889941.1, 183 aa)
  ATP + H2O + 4 H(+)(in) = ADP + phosphate + 5 H(+)(out)
- AtpC, FoF1-type ATP synthase, epsilon subunit (COG0355; EC 7.1.2.2): L6434_RS20280 (WP_236889945.1, 135 aa)
  ATP + H2O + 4 H(+)(in) = ADP + phosphate + 5 H(+)(out)
- AtpB, FoF1-type ATP synthase, membrane subunit a (COG0356; EC 7.1.2.2): L6434_RS24135 (WP_236890684.1, 230 aa)
  ATP + H2O + 4 H(+)(in) = ADP + phosphate + 5 H(+)(out)
- AtpF, FoF1-type ATP synthase, membrane subunit b or b' (COG0711; EC 7.1.2.2): L6434_RS20255 (WP_236889940.1, 201 aa)
  ATP + H2O + 4 H(+)(in) = ADP + phosphate + 5 H(+)(out)
- AtpE, FoF1-type ATP synthase, membrane subunit c/Archaeal/vacuolar-type H+-ATPase, subunit K (COG0636; EC 7.1.2.2): L6434_RS24140 (WP_236890685.1, 90 aa)
  ATP + H2O + 4 H(+)(in) = ADP + phosphate + 5 H(+)(out)
- AtpZ, FoF1-type ATP synthase AtpZ/Atp1/AtpQ subunit, putative Ca2+/Mg2+ transporter (COG5336; EC 7.1.2.2): L6434_RS24125 (WP_236890682.1, 72 aa)
  ATP + H2O + 4 H(+)(in) = ADP + phosphate + 5 H(+)(out)
Not found in this genome: AtpI (COG3312), Atp1 (COG5756), AtpR (COG5757)
